One subsystem of AGORA2 Mobiluncus curtisii ATCC 51333, a genome-scale metabolic model of Mobiluncus curtisii ATCC 51333, version 2.01: 3 reactions and 6 genes.
Reactions are grouped by the subsystem they have in other AGORA2 strains.

- L-cysteinylglycine + H2O -> L-cysteine + Glycine in the cytoplasm. Alanyl Aminopeptidase (Cys-Gly) (EC 3.4.11.1, 3.4.11.2, 3.4.11.23, 3.4.13.-, 3.4.13.18), encoded by HMPREF0388_RS08045 or HMPREF0388_RS06895 or HMPREF0388_RS05260 or HMPREF0388_RS07420 or HMPREF0388_RS07470.
- ATP + gamma-L-Glutamyl-L-cysteine + Glycine -> ADP + Reduced glutathione + H+ + phosphate in the cytoplasm. Glutathione Synthetase (EC 6.3.2.3), encoded by WP_004009141.1.
- L-cysteinylglycine + L-glutamate -> Reduced glutathione + H2O in the cytoplasm. Gamma-glutamyltransferase (EC 2.3.2.2), no gene assigned.

Genes: HMPREF0388_RS08045, HMPREF0388_RS06895, HMPREF0388_RS05260, HMPREF0388_RS07420, HMPREF0388_RS07470, WP_004009141.1

Subsystem: Glutathione metabolism